EMBL GEMs Rhizobium undicola ORS 992 ATCC 700741: Cofactor and Prosthetic Group Biosynthesis
Organism: Rhizobium undicola ORS 992 ATCC 700741
133 reactions and 112 genes.
The model file names no subsystems; reactions are grouped by the subsystem or pathway that their identifiers have in BiGG, VMH, KEGG or MetaCyc, so a group may be only a fragment of its pathway.

- Chorismate + L-Glutamine → 4-amino-4-deoxychorismate + L-Glutamate in the cytosol. 4-amino-4-deoxychorismate synthase (EC 2.6.1.85), encoded by WP_027487940.1.
- 4-amino-4-deoxychorismate → 4-Aminobenzoate + H+ + Pyruvate in the cytosol. 4-aminobenzoate synthase (EC 4.1.3.38), encoded by WP_027487940.1 or WP_051558709.1.
- 4-Aminobenzoate + 6-hydroxymethyl-dihydropterin pyrophosphate → Dihydropteroate + Diphosphate in the cytosol. Dihydropteroate synthase (EC 2.5.1.15), encoded by WP_084268594.1.
- ATP + Dihydropteroate + L-Glutamate → ADP + 7,8-Dihydrofolate + H+ + Phosphate in the cytosol. Dihydrofolate synthase (EC 6.3.2.17), encoded by WP_037067688.1 or WP_084268594.1.
- 7,8-Dihydrofolate + H+ + NADPH ⇌ NADP+ + 5,6,7,8-Tetrahydrofolate in the cytosol. Dihydrofolate reductase (EC 1.5.1.3), encoded by WP_027488584.1.
- Glyceraldehyde 3-phosphate + H+ + Pyruvate → CO2 + 1-deoxy-D-xylulose 5-phosphate in the cytosol. 1-deoxy-D-xylulose 5-phosphate synthase (EC 2.2.1.7), encoded by WP_027487166.1.
- 1-deoxy-D-xylulose 5-phosphate + H+ + NADPH → 2-C-methyl-D-erythritol 4-phosphate + NADP+ in the cytosol. 1-deoxy-D-xylulose reductoisomerase (EC 1.1.1.267), encoded by WP_027486936.1.
- 2-C-methyl-D-erythritol 4-phosphate + CTP + H+ → 4-(cytidine 5'-diphospho)-2-C-methyl-D-erythritol + Diphosphate in the cytosol. 2-C-methyl-D-erythritol 4-phosphate cytidylyltransferase (EC 2.7.7.60), encoded by WP_051558776.1.
- 4-(cytidine 5'-diphospho)-2-C-methyl-D-erythritol + ATP → 2-phospho-4-(cytidine 5'-diphospho)-2-C-methyl-D-erythritol + ADP + H+ in the cytosol. 4-(cytidine 5'-diphospho)-2-C-methyl-D-erythritol kinase (EC 2.7.1.148), encoded by WP_027487209.1.
- 2-phospho-4-(cytidine 5'-diphospho)-2-C-methyl-D-erythritol → 2-C-methyl-D-erythritol 2,4-cyclodiphosphate + CMP in the cytosol. 2-C-methyl-D-erythritol 2,4-cyclodiphosphate synthase (EC 4.6.1.12), encoded by WP_051558776.1.
- 2-C-methyl-D-erythritol 2,4-cyclodiphosphate + NADH → 1-hydroxy-2-methyl-2-(E)-butenyl 4-diphosphate + H2O + NAD+ in the cytosol. 2C-methyl-D-erythritol 2,4 cyclodiphosphate dehydratase, encoded by WP_027487074.1 or WP_027487398.1.
- H+ + 1-hydroxy-2-methyl-2-(E)-butenyl 4-diphosphate + NADH → Dimethylallyl diphosphate + H2O + NAD+ in the cytosol. 1-hydroxy-2-methyl-2-(E)-butenyl 4-diphosphate reductase (dmpp) (EC 1.17.1.2), encoded by WP_027487143.1 or WP_027487766.1.
- Dimethylallyl diphosphate + Isopentenyl diphosphate → Geranyl diphosphate + Diphosphate in the cytosol. Dimethylallyltranstransferase (EC 2.5.1.1), encoded by WP_027487208.1 or WP_084268409.1.
- Geranyl diphosphate + Isopentenyl diphosphate → Farnesyl diphosphate + Diphosphate in the cytosol. Geranyltranstransferase (EC 2.5.1.10), encoded by WP_027487208.1 or WP_084268409.1.
- Farnesyl diphosphate + H2O + Protoheme → Heme O + Diphosphate in the cytosol. Heme O synthase (EC 2.5.1.-), encoded by WP_027487150.1.
- Farnesyl diphosphate + 5 Isopentenyl diphosphate → All-trans-Octaprenyl diphosphate + 5 Diphosphate in the cytosol. Octaprenyl pyrophosphate synthase (EC 2.5.1.90), encoded by WP_027487208.1.
- 1,4-Dihydroxy-2-naphthoate + All-trans-Octaprenyl diphosphate → 2-Demethylmenaquinone 8 + CO2 + H+ + Diphosphate in the cytosol. 1,4-dihydroxy-2-naphthoate octaprenyltransferase, no gene assigned.
- 2-Demethylmenaquinone 8 + S-Adenosyl-L-methionine → S-Adenosyl-L-homocysteine + H+ + Menaquinone 8 in the cytosol. S-adenosylmethione:2-demethylmenaquinone methyltransferase, encoded by WP_027487411.1 or WP_027488693.1 or WP_051559181.1.
- Farnesyl diphosphate + 8 Isopentenyl diphosphate → 8 Diphosphate + Undecaprenyl diphosphate in the cytosol. Undecaprenyl diphosphate synthase (EC 2.5.1, 2.5.1.31, 2.5.1.), encoded by WP_027486277.1.
- H+ + 1-hydroxy-2-methyl-2-(E)-butenyl 4-diphosphate + NADH → H2O + Isopentenyl diphosphate + NAD+ in the cytosol. 1-hydroxy-2-methyl-2-(E)-butenyl 4-diphosphate reductase (ipdp) (EC 1.17.1.2), encoded by WP_027487143.1 or WP_027487766.1.
- 1-deoxy-D-xylulose 5-phosphate + NAD+ + O-Phospho-4-hydroxy-L-threonine → CO2 + H+ + 2 H2O + NADH + Pyridoxine 5'-phosphate + Phosphate in the cytosol. Pyridoxine 5'-phosphate synthase, encoded by WP_027486083.1 and WP_027488570.1.
- O2 + Pyridoxine 5'-phosphate → Hydrogen peroxide + Pyridoxal 5'-phosphate in the cytosol. Pyridoxine 5'-phosphate oxidase (EC 1.4.3.5), encoded by WP_027487158.1.
- D-Alanine + Pyridoxal 5'-phosphate → Pyridoxamine 5'-phosphate + Pyruvate in the cytosol. D-alanine transaminase, encoded by WP_027486131.1.
- H2O + Pyridoxamine 5'-phosphate → Phosphate + Pyridoxamine in the cytosol. Hypothetical enyme (EC 3.1.3.74), no gene assigned.
- ATP + Pyridoxamine → ADP + H+ + Pyridoxamine 5'-phosphate in the cytosol. Pyridoxamine kinase (EC 2.7.1.35), encoded by WP_027488192.1.
- H2O + O2 + Pyridoxamine 5'-phosphate → Hydrogen peroxide + Ammonium + Pyridoxal 5'-phosphate in the cytosol. Pyridoxamine 5'-phosphate oxidase (EC 1.4.3.5), encoded by WP_027487158.1.
- L-Alanine + Pyridoxal 5'-phosphate → Pyridoxamine 5'-phosphate + Pyruvate in the cytosol. Alanine transaminase, encoded by WP_027486131.1.
- ATP + L-Cysteine + 1-deoxy-D-xylulose 5-phosphate + L-Tyrosine → 4-Methyl-5-(2-phosphoethyl)-thiazole + L-Alanine + AMP + CO2 + H+ + H2O + Diphosphate + 4-Hydroxy-benzyl alcohol in the cytosol. Thiazole phosphate synthesis, encoded by WP_027487625.1 or WP_027487626.1 or WP_027488970.1.
- 2-Methyl-4-amino-5-hydroxymethylpyrimidine diphosphate + 4-Methyl-5-(2-phosphoethyl)-thiazole + H+ → Diphosphate + Thiamin monophosphate in the cytosol. Thiamine-phosphate diphosphorylase (EC 2.5.1.3), encoded by WP_027487627.1 or WP_027487925.1.
- ATP + Thiamin monophosphate → ADP + Thiamine diphosphate in the cytosol. Thiamine-phosphate kinase (EC 2.7.4.16), no gene assigned.
- ATP + L-Cysteine + L-Glutamate → ADP + Gamma-L-Glutamyl-L-cysteine + H+ + Phosphate in the cytosol. Gamma-glutamylcysteine synthetase (EC 6.3.2.2), no gene assigned.
- ATP + Gamma-L-Glutamyl-L-cysteine + Glycine → ADP + Reduced glutathione + H+ + Phosphate in the cytosol. Glutathione synthetase (EC 6.3.2.3), encoded by WP_027488783.1.
- Formaldehyde + Reduced glutathione ⇌ Hydroxymethylglutathione in the cytosol. Formaldehyde glutathione ligase (spontaneous) (EC 4.4.1.22), spontaneous (no gene).
- Hydroxymethylglutathione + NAD+ ⇌ S-Formylglutathione + H+ + NADH in the cytosol. Formaldehyde dehydrogenase (EC 1.1.1, 1.1.1.284), encoded by WP_027486288.1.
- S-Formylglutathione + H2O → Formate + Reduced glutathione + H+ in the cytosol. S-Formylglutathione hydralase (EC 3.1.2.12), encoded by WP_027486285.1.
- Oxidized glutathione + H+ + NADPH ⇌ 2 Reduced glutathione + NADP+ in the cytosol. Glutathione oxidoreductase (EC 1.8.1.7), encoded by WP_027486536.1.
- ATP + L-Glutamate + TRNA (Glu) → AMP + L-Glutamyl-tRNA(Glu) + Diphosphate in the cytosol. Glutamyl-tRNA synthetase (EC 6.1.1.24), encoded by WP_027486878.1 or WP_027487843.1.
- L-Glutamyl-tRNA(Glu) + H+ + NADPH → L-Glutamate 1-semialdehyde + NADP+ + TRNA (Glu) in the cytosol. Glutamyl-tRNA reductase (EC 1.2.1.70), no gene assigned.
- L-Glutamate 1-semialdehyde ⇌ 5-Amino-4-oxopentanoate in the cytosol. Glutamate-1-semialdehyde aminotransferase (EC 5.4.3.8), no gene assigned.
- 2 5-Amino-4-oxopentanoate → H+ + 2 H2O + Porphobilinogen in the cytosol. Porphobilinogen synthase (EC 4.2.1.24), encoded by WP_027486127.1.
- H2O + 4 Porphobilinogen → Hydroxymethylbilane + 4 Ammonium in the cytosol. Hydroxymethylbilane synthase (EC 4.3.1.8), no gene assigned.
- Hydroxymethylbilane → H2O + Uroporphyrinogen III in the cytosol. Uroporphyrinogen-III synthase (EC 4.2.1.75), encoded by WP_027486391.1.
- 2 S-Adenosyl-L-methionine + Uroporphyrinogen III → 2 S-Adenosyl-L-homocysteine + Dihydrosirohydrochlorin + H+ in the cytosol. Uroporphyrinogen methyltransferase (EC 2.1.1.107), encoded by WP_027486391.1 or WP_051558752.1.
- Dihydrosirohydrochlorin + NAD+ → H+ + NADH + Sirohydrochlorin in the cytosol. Sirohydrochlorin dehydrogenase (NAD) (EC 1.3.1.76), encoded by WP_051558752.1.
- Fe2+ + Sirohydrochlorin → 3 H+ + Siroheme in the cytosol. Sirohydrochlorin ferrochelatase (EC 4.99.1.4), encoded by WP_051558752.1.
- 4 H+ + Uroporphyrinogen III → 4 CO2 + Coproporphyrinogen III in the cytosol. Uroporphyrinogen decarboxylase (uroporphyrinogen III) (EC 4.1.1.37), encoded by WP_027488210.1.
- Coproporphyrinogen III + 2 H+ + O2 → 2 CO2 + 2 H2O + Protoporphyrinogen IX in the cytosol. Coproporphyrinogen oxidase (O2 required) (EC 1.3.3.3), encoded by WP_027488279.1.
- 1.5 O2 + Protoporphyrinogen IX → 3 H2O + Protoporphyrin in the cytosol. Protoporphyrinogen oxidase (aerobic) (EC 1.3.3.4), encoded by WP_027486850.1 or WP_027488209.1.
- Fe2+ + Protoporphyrin → 2 H+ + Protoheme in the cytosol. Ferrochelatase (EC 4.99.1.1), encoded by WP_027487946.1.
- 2 S-Adenosyl-L-methionine + Coproporphyrinogen III → 2 CO2 + 2 5'-Deoxyadenosine + 2 L-Methionine + Protoporphyrinogen IX in the cytosol. Oxygen Independent coproporphyrinogen-III oxidase (EC 1.3.99.22), encoded by WP_027488688.1 or WP_027489132.1.
- 5'-Deoxyadenosine + H2O → 5'-deoxyribose + Adenine in the cytosol. 5'-deoxyadenosine nuclosidase, encoded by WP_027486581.1.
- L-Glutamate + 2-Oxo-3-hydroxy-4-phosphobutanoate ⇌ 2-Oxoglutarate + O-Phospho-4-hydroxy-L-threonine in the cytosol. O-Phospho-4-hydroxy-L-threonine:2-oxoglutarate aminotransferase (EC 2.6.1.52), no gene assigned.
- H2O + O-Phospho-4-hydroxy-L-threonine → 4-Hydroxy-L-threonine + Phosphate in the cytosol. 4-Hydroxy-L-threonine synthase (EC 4.2.3.1), encoded by WP_027487134.1.
- 4-Hydroxy-L-threonine + ATP → ADP + H+ + O-Phospho-4-hydroxy-L-threonine in the cytosol. 4-Hydroxy-L-threonine kinase (EC 2.7.1), no gene assigned.
- 2-Demethylmenaquinol 8 + S-Adenosyl-L-methionine → S-Adenosyl-L-homocysteine + H+ + Menaquinol 8 in the cytosol. S-adenosylmethione:2-demthylmenaquinole methyltransferase (menaquinone 8) (EC 2.1.1.163), encoded by WP_027488021.1 or WP_027488693.1.
- 5-amino-1-(5-phospho-D-ribosyl)imidazole + H2O → 4-Amino-2-methyl-5-phosphomethylpyrimidine + 2 Formate + 4 H+ in the cytosol. 4-amino-2-methyl-5-phosphomethylpyrimidine synthetase, encoded by WP_027487623.1.
- 4-Amino-2-methyl-5-phosphomethylpyrimidine + ATP → 2-Methyl-4-amino-5-hydroxymethylpyrimidine diphosphate + ADP in the cytosol. Phosphomethylpyrimidine kinase (EC 2.7.4.7), encoded by WP_027486626.1.
- 5-amino-1-(5-phospho-D-ribosyl)imidazole + H2O + NAD+ → 4-Amino-2-methyl-5-phosphomethylpyrimidine + 2 Formate + 3 H+ + NADH in the cytosol. 4-amino-2-methyl-5-phosphomethylpyrimidine synthetase, encoded by WP_027487623.1.
- L-Aspartate + Fumarate → H+ + Iminoaspartate + Succinate in the cytosol. L-aspartate oxidase (EC 1.5.99), encoded by WP_027486317.1.
- Dihydroxyacetone phosphate + Iminoaspartate → 2 H2O + Phosphate + Quinolinate in the cytosol. Quinolinate synthase (EC 2.5.1.72), encoded by WP_027486316.1.
- 2 H+ + 5-Phospho-alpha-D-ribose 1-diphosphate + Quinolinate → CO2 + Nicotinate D-ribonucleotide + Diphosphate in the cytosol. Nicotinate-nucleotide diphosphorylase (carboxylating) (EC 2.4.2.19), encoded by WP_084268376.1.
- Dethiobiotin + 2 Sulfur ⇌ Biotin + Hydrogen sulfide in the cytosol. Biotin synthase (EC 2.8.1.6), no gene assigned.
- GTP + H2O → Cyclic pyranopterin monophosphate + Diphosphate in the cytosol. Cyclic pyranopterin monophosphate synthase (EC 4.1.99.18), encoded by WP_027486384.1 and WP_084268592.1.
- Cyclic pyranopterin monophosphate + Cu2+ + 2 MoaD Protein with thiocarboxylate → 5 H+ + 2 MoaD Protein with carboxylate + Molybdopterin in the cytosol. Molybdopterin synthase, no gene assigned.
- ATP + H+ + MoaD Protein with carboxylate → MoaD Protein with bound AMP + Diphosphate in the cytosol. Molybdopterin synthase sulfurylase, no gene assigned.
- IscS with bound sulfur + MoaD Protein with bound AMP + NADH → AMP + IscS sulfur acceptor protein + MoaD Protein with thiocarboxylate + NAD+ in the cytosol. MoaD sulfuration (nadh, assumed), no gene assigned.
- L-Cysteine + IscS sulfur acceptor protein → L-Alanine + IscS with bound sulfur in the cytosol. ISC Cysteine desulfuration, encoded by WP_027486423.1.
- ATP + H+ + Molybdopterin → Adenylated molybdopterin + Diphosphate in the cytosol. Molybdopterin adenylyltransferase (EC 2.7.7.75), encoded by WP_027487210.1.
- Molybdenum cofactor + Adenylated molybdopterin → AMP + Bis-molybdenum cofactor + Cu2+ in the cytosol. Bis-molybdenum cofactor synthase, encoded by WP_027486383.1.
- Bis-molybdenum cofactor + GTP + H+ → Bis-molybdopterin mono-guanine dinucleotide + Diphosphate in the cytosol. Bis-molybdopterin guanine dinucleotide synthase (single GDP), encoded by WP_027489106.1 or (WP_027489105.1 and WP_027489106.1).
- Bis-molybdopterin mono-guanine dinucleotide + GTP + H+ → Bis-molybdopterin guanine dinucleotide + Diphosphate in the cytosol. Bis-molybdopterin guanine dinucleotide synthase, encoded by WP_027489106.1 or (WP_027489105.1 and WP_027489106.1).
- 2 H+ + Molybdate + Adenylated molybdopterin → AMP + Cu2+ + H2O + Molybdenum cofactor in the cytosol. Molybdenum cofactor synthase, encoded by WP_027486383.1.
- D-Ribulose 5-phosphate → 3,4-dihydroxy-2-butanone 4-phosphate + Formate + H+ in the cytosol. 3,4-Dihydroxy-2-butanone-4-phosphate synthase (EC 4.1.99.12), encoded by WP_037067219.1.
- 4-(1-D-Ribitylamino)-5-aminouracil + 3,4-dihydroxy-2-butanone 4-phosphate → 6,7-Dimethyl-8-(1-D-ribityl)lumazine + 2 H2O + Phosphate in the cytosol. Riboflavin synthase (EC 2.5.1.78), encoded by WP_027486136.1 or (WP_027486134.1 and WP_027486136.1).
- 2 6,7-Dimethyl-8-(1-D-ribityl)lumazine → 4-(1-D-Ribitylamino)-5-aminouracil + Riboflavin in the cytosol. Riboflavin synthase (EC 2.5.1.9), encoded by WP_027486134.1 or (WP_027486134.1 and WP_027486136.1).
- ATP + Riboflavin → ADP + FMN + H+ in the cytosol. Riboflavin kinase (EC 2.7.1.26), encoded by WP_027487132.1 or WP_027487244.1.
- ATP + FMN + H+ → FAD + Diphosphate in the cytosol. FMN adenylyltransferase (EC 2.7.7.2), encoded by WP_027487244.1.
- FMN + H+ + NADH → Reduced FMN + NAD+ in the cytosol. FMN reductase (EC 1.5.1.42), encoded by WP_027488098.1 or WP_027488325.1.
- FMN + H+ + NADPH → Reduced FMN + NADP+ in the cytosol. FMN reductase (EC 1.5.1.39), encoded by WP_027488098.1.
- H+ + O-Succinylbenzoyl-CoA → 1,4-dihydroxy-2-napthoyl-CoA + H2O in the cytosol. 1,4-dihydroxy-2-napthoyl-CoA synthase, no gene assigned.
- 1,4-dihydroxy-2-napthoyl-CoA + H2O → CoA + 1,4-Dihydroxy-2-naphthoate + H+ in the cytosol. 1,4-dihydroxy-2-napthoyl-CoA thioesterase, encoded by WP_027487894.1.
- D-Erythrose 4-phosphate + H2O + NAD+ ⇌ 4-Phospho-D-erythronate + 2 H+ + NADH in the cytosol. Erythrose 4-phosphate dehydrogenase (EC 1.2.1.72), encoded by WP_027487912.1.
- 4-Phospho-D-erythronate + NAD+ ⇌ H+ + NADH + 2-Oxo-3-hydroxy-4-phosphobutanoate in the cytosol. Erythronate 4-phosphate (4per) dehydrogenase (EC 1.1.1.290), no gene assigned.
- ATP + GDP → AMP + H+ + Guanosine 3',5'-bis(diphosphate) in the cytosol. GDP diphosphokinase (EC 2.7.6.5), encoded by WP_027486027.1.
- H2O + Guanosine 3',5'-bis(diphosphate) → GDP + Diphosphate in the cytosol. Guanosine-3',5'-bis(diphosphate) 3'-diphosphatase (EC 3.1.7.2), encoded by WP_027486027.1 or WP_027486414.1.
- Reduced glutathione + H2O → Cys-Gly + L-Glutamate in the periplasm. Glutathione hydralase (periplasmic) (EC 3.4.19, 3.4.19.13), encoded by WP_027489184.1.
- GTP + H2O → 2-Amino-4-hydroxy-6-(erythro-1,2,3-trihydroxypropyl)dihydropteridine triphosphate + Formate + H+ in the cytosol. GTP cyclohydrolase I (EC 3.5.4.16), encoded by WP_027486309.1 or WP_027488768.1.
- 2-Amino-4-hydroxy-6-(erythro-1,2,3-trihydroxypropyl)dihydropteridine triphosphate + H2O → Dihydroneopterin monophosphate + H+ + Diphosphate in the cytosol. Dihydroneopterin triphosphate pyrophosphatase (EC 3.6.1.67), encoded by WP_027486867.1 or WP_027487050.1 or WP_027489145.1 or WP_051558728.1.
- Dihydroneopterin monophosphate + H2O → Dihydroneopterin + Phosphate in the cytosol. Dihydroneopterin monophosphate dephosphorylase (EC 3.6.1.-), encoded by WP_027487050.1 or WP_027489145.1 or WP_037066421.1 or WP_051558728.1.
- Dihydroneopterin ⇌ 6-hydroxymethyl dihydropterin + Glycolaldehyde in the cytosol. Dihydroneopterin aldolase reversible (EC 4.1.2.25), encoded by WP_027489167.1.
- 6-hydroxymethyl dihydropterin + ATP → 6-hydroxymethyl-dihydropterin pyrophosphate + AMP + H+ in the cytosol. 6-hydroxymethyl-dihydropterin pyrophosphokinase (EC 2.7.6.3), encoded by WP_027489168.1.
- GTP + 3 H2O → 2,5-Diamino-6-(ribosylamino)-4-(3H)-pyrimidinone 5'-phosphate + Formate + 2 H+ + Diphosphate in the cytosol. GTP cyclohydrolase II (25drapp) (EC 3.5.4.25), encoded by WP_037067219.1.
- 2,5-Diamino-6-(ribosylamino)-4-(3H)-pyrimidinone 5'-phosphate + H+ + H2O → 5-Amino-6-(5'-phosphoribosylamino)uracil + Ammonium in the cytosol. Diaminohydroxyphosphoribosylaminopryrimidine deaminase (25drapp) (EC 3.5.4.26), encoded by WP_027486133.1.
- 5-Amino-6-(5'-phosphoribosylamino)uracil + H+ + NADPH → 5-Amino-6-(5'-phosphoribitylamino)uracil + NADP+ in the cytosol. 5-amino-6-(5-phosphoribosylamino)uracil reductase (EC 1.1.1.193), encoded by WP_027486133.1.
- 5-Amino-6-(5'-phosphoribitylamino)uracil + H2O → 4-(1-D-Ribitylamino)-5-aminouracil + Phosphate in the cytosol. Pyrimidine phosphatase (EC 3.1.3.-), no gene assigned.
- ATP + GTP → AMP + Guanosine 3'-diphosphate 5'-triphosphate + H+ in the cytosol. GTP diphosphokinase (EC 2.7.6.5), encoded by WP_027486027.1.
- Guanosine 3'-diphosphate 5'-triphosphate + H2O → GTP + Diphosphate in the cytosol. Guanosine 3'-diphosphate 5'-triphosphate 3'-diphosphatase (EC 3.1.7.2), encoded by WP_027486414.1.
- 4-Amino-5-hydroxymethyl-2-methylpyrimidine + ATP → 4-Amino-2-methyl-5-phosphomethylpyrimidine + ADP + H+ in the cytosol. Hydroxymethylpyrimidine kinase (ATP) (EC 2.7.1.49), encoded by WP_027486626.1 or WP_027488192.1.
- Chorismate ⇌ Isochorismate in the cytosol. Isochorismate synthase (EC 5.4.4.2), encoded by WP_084268500.1.
- H2O + Isochorismate → 2,3-Dihydro-2,3-dihydroxybenzoate + Pyruvate in the cytosol. Isochorismatase (EC 3.3.2.1), encoded by WP_027488171.1.
- 2,3-Dihydro-2,3-dihydroxybenzoate + NAD+ ⇌ 2,3-Dihydroxybenzoate + H+ + NADH in the cytosol. 2,3-dihydro-2,3-dihydroxybenzoate dehydrogenase (EC 1.3.1.28), encoded by WP_027488172.1.
- 2,3-Dihydroxybenzoate + ATP + H+ → (2,3-Dihydroxybenzoyl)adenylate + Diphosphate in the cytosol. 2,3-dihydroxybenzoate adenylate synthase (EC 2.7.7.58), encoded by WP_027488170.1.
- 3 (2,3-Dihydroxybenzoyl)adenylate + 3 L-seryl-AMP → 6 AMP + Enterochelin + 9 H+ in the cytosol. Enterochelin synthase, encoded by WP_051558907.1.
- 3 (2,3-Dihydroxybenzoyl)adenylate + 3 L-seryl-AMP → 6 AMP + Enterochelin + 6 H+ in the cytosol. Enterochelin synthase, encoded by WP_051558907.1.
- 2,3-Dihydroxybenzoate + ATP → (2,3-Dihydroxybenzoyl)adenylate + Diphosphate in the cytosol. 2,3-dihydroxybenzoate adenylate synthase (EC 2.7.7.58), encoded by WP_027488170.1.
- H+ + Octanoyl-ACP (n-C8:0ACP) → Acyl carrier protein + Octanoate (protein bound) in the cytosol. Lipoyl(octanoyl) transferase, encoded by WP_027489128.1.
- [4Fe-4S] iron-sulfur cluster + 2 S-Adenosyl-L-methionine + H+ + NAD+ + Octanoate (protein bound) → [2Fe-2S] iron-sulfur cluster + 2 5'-Deoxyadenosine + 2 Fe2+ + Lipoate (protein bound) + 2 L-Methionine + NADH in the cytosol. Lipoate synthase, encoded by WP_027486512.1.
- [2Fe-2S] iron-sulfur cluster + S-Adenosyl-L-methionine + Dethiobiotin → [2Fe-1S] desulfurated iron-sulfur cluster + Biotin + 5'-Deoxyadenosine + H+ + L-Methionine in the cytosol. Biotin synthase, no gene assigned.
- [2Fe-1S] desulfurated iron-sulfur cluster + ATP + H2O + SufBCD scaffold complex + SufSE with bound sulfur → ADP + 5 H+ + Phosphate + SufBCD with bound [2Fe-2S] cluster + SufSE sulfur acceptor complex in the cytosol. SUF [2Fe-2S] regeneration, encoded by WP_027485947.1 and WP_027486424.1 and WP_027486425.1 and WP_027486426.1 and WP_027486427.1.
- ATP + FADH2 + 2 Fe2+ + H2O + SufBCD with bound [2Fe-2S] cluster + 2 SufSE with bound sulfur → ADP + FAD + 7 H+ + Phosphate + SufBCD with two bound [2Fe-2S] clusters + 2 SufSE sulfur acceptor complex in the cytosol. SUF [2Fe-2S] Synthesis II, no gene assigned.
- FADH2 + 2 H+ + SufBCD with two bound [2Fe-2S] clusters → FAD + SufBCD with bound [4Fe-4S] cluster in the cytosol. SUF [4Fe-4S] Reduction, encoded by WP_027486424.1 and WP_027486425.1 and WP_027486426.1.
- 4 H+ + SufBCD with bound [4Fe-4S] cluster → [4Fe-4S] iron-sulfur cluster + SufBCD scaffold complex in the cytosol. SUF [4Fe-4S] Transfer, encoded by WP_027486424.1 and WP_027486425.1 and WP_027486426.1 and WP_027488534.1.
- L-Cysteine + SufSE sulfur acceptor complex → L-Alanine + SufSE with bound sulfur in the cytosol. SUF Cysteine desulfuration, encoded by WP_027485947.1 and WP_027486427.1.
- 4 H+ + SufBCD with bound [2Fe-2S] cluster → [2Fe-2S] iron-sulfur cluster + SufBCD scaffold complex in the cytosol. SUF [2Fe-2S] Transfer, encoded by WP_027486424.1 and WP_027486425.1 and WP_027486426.1 and WP_027488534.1.
- 3-Methyl-2-oxobutanoate + H2O + 5,10-Methylenetetrahydrofolate → 2-Dehydropantoate + 5,6,7,8-Tetrahydrofolate in the cytosol. 3-methyl-2-oxobutanoate hydroxymethyltransferase (EC 2.1.2.11), encoded by WP_027488074.1.
- 2-Dehydropantoate + H+ + NADPH → NADP+ + (R)-Pantoate in the cytosol. 2-dehydropantoate 2-reductase (EC 1.1.1.169), encoded by WP_027488563.1.
- Beta-Alanine + ATP + (R)-Pantoate → AMP + H+ + (R)-Pantothenate + Diphosphate in the cytosol. Pantothenate synthase (EC 6.3.2.1), encoded by WP_027488075.1.
- ATP + (R)-Pantothenate → D-4'-Phosphopantothenate + ADP + H+ in the cytosol. Pantothenate kinase (EC 2.7.1.33), encoded by WP_027488246.1.
- D-4'-Phosphopantothenate + CTP + L-Cysteine → N-((R)-4-Phosphopantothenoyl)-L-cysteine + CMP + H+ + Diphosphate in the cytosol. Phosphopantothenate-cysteine ligase (EC 6.3.2.5), encoded by WP_027486613.1.
- N-((R)-4-Phosphopantothenoyl)-L-cysteine + H+ → CO2 + Pantetheine 4'-phosphate in the cytosol. Phosphopantothenoylcysteine decarboxylase (EC 4.1.1.36), encoded by WP_027486613.1.
- ATP + H+ + Pantetheine 4'-phosphate → Dephospho-CoA + Diphosphate in the cytosol. Pantetheine-phosphate adenylyltransferase (EC 2.7.7.3), encoded by WP_027486474.1.
- ATP + Dephospho-CoA → ADP + CoA + H+ in the cytosol. Dephospho-CoA kinase (EC 2.7.1.24), encoded by WP_027488214.1.
- H2O + NAD+ → AMP + 2 H+ + NMN in the cytosol. NAD diphosphatase (EC 3.6.1.9), encoded by WP_027487663.1 or WP_027488057.1.
- ATP + H+ + NMN → NAD+ + Diphosphate in the cytosol. Nicotinamide-nucleotide adenylyltransferase (EC 2.7.7.18), encoded by WP_027487106.1.
- ATP + NAD+ → ADP + H+ + NADP+ in the cytosol. NAD kinase (EC 2.7.1.23), encoded by WP_027486239.1.
- ATP + Deamino-NAD+ + Ammonium → AMP + H+ + NAD+ + Diphosphate in the cytosol. NAD synthase (nh3) (EC 6.3.1.5), encoded by WP_027489140.1.
- H2O + NMN → Phosphate + N Ribosylnicotinamide C11H15N2O5 in the extracellular space. Nmn hydrolysis (EC 3.1.3.5), encoded by WP_027487949.1.
- H2O + Nicotinamide → Nicotinate + Ammonium in the cytosol. Nicotinamidase (EC 3.5.1.19), encoded by WP_027488076.1.
- ATP + H2O + Nicotinate + 5-Phospho-alpha-D-ribose 1-diphosphate → ADP + Nicotinate D-ribonucleotide + Phosphate + Diphosphate in the cytosol. Nicotinic acid mononucleotide pyrophosphorylase (EC 6.3.4.21), encoded by WP_027488719.1.
- ATP + Pyridoxal → ADP + H+ + Pyridoxal 5'-phosphate in the cytosol. Pyridoxal kinase (EC 2.7.1.35), encoded by WP_027488192.1.
- ATP + Pyridoxine → ADP + H+ + Pyridoxine 5'-phosphate in the cytosol. Pyridoxine kinase (EC 2.7.1.35), encoded by WP_027488192.1.
- ATP + H+ + L-Serine ⇌ Diphosphate + L-seryl-AMP in the cytosol. (L-seryl)adenylate synthase, encoded by WP_027487544.1.
- ATP + Thiamin → ADP + H+ + Thiamin monophosphate in the cytosol. Thiamine kinase (EC 2.7.1.89), no gene assigned.